EMBL GEMs Limnochorda pilosa HC45: Glycine and Serine Metabolism
Organism: Limnochorda pilosa HC45
8 reactions and 7 genes.
The model file names no subsystems; reactions are grouped by the subsystem or pathway that their identifiers have in BiGG, VMH, KEGG or MetaCyc, so a group may be only a fragment of its pathway.

1. Alanine glyoxylate aminotransferase  irreversible (AGTi), EC 2.6.1.44
   L-Alanine + Glyoxylate <-> Glycine + Pyruvate  (cytosol)
   Genes: WP_068135377.1

2. Glycine hydroxymethyltransferase, reversible (GHMT2r), EC 2.1.2.1
   L-Serine + 5,6,7,8-Tetrahydrofolate <-> Glycine + H2O + 5,10-Methylenetetrahydrofolate  (cytosol)
   Genes: WP_068141226.1

3. Glycine C-acetyltransferase (GLYAT), EC 2.3.1.37
   Acetyl-CoA + Glycine <-> L-2-Amino-3-oxobutanoate + Coenzyme A  (cytosol)
   Genes: WP_068133101.1

4. Glycerate kinase (GLYCK2), EC 2.7.1.31
   ATP + (R)-Glycerate -> D-Glycerate 2-phosphate + ADP + H+  (cytosol)
   Genes: WP_068139300.1

5. Phosphoglycerate dehydrogenase (PGCD), EC 1.1.1.95
   3-Phospho-D-glycerate + Nicotinamide adenine dinucleotide -> 3-Phosphohydroxypyruvate + H+ + Nicotinamide adenine dinucleotide - reduced  (cytosol)
   Genes: WP_068135531.1

6. Phosphoserine transaminase (PSERT), EC 2.6.1.52
   3-Phosphohydroxypyruvate + L-Glutamate -> 2-Oxoglutarate + O-Phospho-L-serine  (cytosol)

7. L-serine deaminase (SERD_L), EC 4.3.1.19
   L-Serine -> Ammonium + Pyruvate  (cytosol)
   Genes: WP_068134942.1

8. L-threonine dehydrogenase (THRD), EC 1.1.1.103
   Nicotinamide adenine dinucleotide + L-Threonine -> L-2-Amino-3-oxobutanoate + H+ + Nicotinamide adenine dinucleotide - reduced  (cytosol)
   Genes: WP_082725676.1